Organism: Streptomyces corchorusii. Proteins placed by automatic annotation (unreviewed entries).

Sub-pathway: IMP from 5-formamido-1-(5-phospho-D-ribosyl)imidazole-4-carboxamide
Step 1 of 1: IMP cyclohydrolase (EC 3.5.4.10); phosphoribosylaminoimidazolecarboxamide formyltransferase (EC 2.1.2.3). Genes: purH (AQJ11_11580, A0A124HNY0)
  IMP + H2O = 5-formamido-1-(5-phospho-D-ribosyl)imidazole-4-carboxamide [RHEA:18445]
  (6R)-10-formyltetrahydrofolate + 5-amino-1-(5-phospho-beta-D-ribosyl)imidazole-4-carboxamide = 5-formamido-1-(5-phospho-D-ribosyl)imidazole-4-carboxamide + (6S)-5,6,7,8-tetrahydrofolate [RHEA:22192]

Sub-pathway: N(1)-(5-phospho-D-ribosyl)glycinamide from 5-phospho-alpha-D-ribose 1-diphosphate
Step 1 of 2: amidophosphoribosyltransferase (EC 2.4.2.14). Genes: purF (AQJ11_18360, A0A117QGK6)
  5-phospho-beta-D-ribosylamine + L-glutamate + diphosphate = 5-phospho-alpha-D-ribose 1-diphosphate + L-glutamine + H2O [RHEA:14905]
Step 2 of 2: phosphoribosylamine--glycine ligase (EC 6.3.4.13). Genes: purD (AQJ11_18285, A0A101QC74)
  5-phospho-beta-D-ribosylamine + glycine + ATP = N(1)-(5-phospho-beta-D-ribosyl)glycinamide + ADP + phosphate + H(+) [RHEA:17453]

Sub-pathway: N(2)-formyl-N(1)-(5-phospho-D-ribosyl)glycinamide from N(1)-(5-phospho-D-ribosyl)glycinamide (10-formyl THF route)
Step 1 of 1: phosphoribosylglycinamide formyltransferase 1 (EC 2.1.2.2). Genes: purN (AQJ11_11585, A0A117QIM8)
  N(1)-(5-phospho-beta-D-ribosyl)glycinamide + (6R)-10-formyltetrahydrofolate = N(2)-formyl-N(1)-(5-phospho-beta-D-ribosyl)glycinamide + (6S)-5,6,7,8-tetrahydrofolate + H(+) [RHEA:15053]

Sub-pathway: 5-amino-1-(5-phospho-D-ribosyl)imidazole from N(2)-formyl-N(1)-(5-phospho-D-ribosyl)glycinamide
Step 1 of 2: phosphoribosylformylglycinamidine synthase (EC 6.3.5.3). Genes: purS (AQJ11_18325, A0A101QCG6), purL (AQJ11_18335, A0A101QCL5)
  N(2)-formyl-N(1)-(5-phospho-beta-D-ribosyl)glycinamide + L-glutamine + ATP + H2O = 2-formamido-N(1)-(5-O-phospho-beta-D-ribosyl)acetamidine + L-glutamate + ADP + phosphate + H(+) [RHEA:17129]
Step 1 of 2: phosphoribosylformylglycinamidine synthase (EC 6.3.5.3); glutaminase (EC 3.5.1.2). Genes: purQ (AQJ11_18330, A0A101QC12)
  N(2)-formyl-N(1)-(5-phospho-beta-D-ribosyl)glycinamide + L-glutamine + ATP + H2O = 2-formamido-N(1)-(5-O-phospho-beta-D-ribosyl)acetamidine + L-glutamate + ADP + phosphate + H(+) [RHEA:17129]
  L-glutamine + H2O = L-glutamate + NH4(+) [RHEA:15889]
Step 2 of 2: phosphoribosylformylglycinamidine cyclo-ligase (EC 6.3.3.1). Genes: purM (AQJ11_18365, A0A117QGK4)
  2-formamido-N(1)-(5-O-phospho-beta-D-ribosyl)acetamidine + ATP = 5-amino-1-(5-phospho-beta-D-ribosyl)imidazole + ADP + phosphate + H(+) [RHEA:23032]

Sub-pathway: 5-amino-1-(5-phospho-D-ribosyl)imidazole-4-carboxylate from 5-amino-1-(5-phospho-D-ribosyl)imidazole (N5-CAIR route)
Step 1 of 2: 5-(carboxyamino)imidazole ribonucleotide synthase (EC 6.3.4.18). Genes: purK (AQJ11_42725, A0A101PQT3)
  5-amino-1-(5-phospho-beta-D-ribosyl)imidazole + hydrogencarbonate + ATP = 5-carboxyamino-1-(5-phospho-D-ribosyl)imidazole + ADP + phosphate + 2 H(+) [RHEA:19317]
Step 2 of 2: 5-(carboxyamino)imidazole ribonucleotide mutase (EC 5.4.99.18). Genes: purE (AQJ11_42730, A0A101PQG2)
  5-carboxyamino-1-(5-phospho-D-ribosyl)imidazole + H(+) = 5-amino-1-(5-phospho-D-ribosyl)imidazole-4-carboxylate [RHEA:13193]

Sub-pathway: 5-amino-1-(5-phospho-D-ribosyl)imidazole-4-carboxamide from 5-amino-1-(5-phospho-D-ribosyl)imidazole-4-carboxylate
Step 1 of 2: phosphoribosylaminoimidazolesuccinocarboxamide synthase (EC 6.3.2.6). Genes: purC (AQJ11_18300, A0A101QC28)
  5-amino-1-(5-phospho-D-ribosyl)imidazole-4-carboxylate + L-aspartate + ATP = (2S)-2-[5-amino-1-(5-phospho-beta-D-ribosyl)imidazole-4-carboxamido]succinate + ADP + phosphate + 2 H(+) [RHEA:22628]
Step 2 of 2: adenylosuccinate lyase (EC 4.3.2.2). Genes: AQJ11_31975 (A0A101PXA3)
  (2S)-2-[5-amino-1-(5-phospho-beta-D-ribosyl)imidazole-4-carboxamido]succinate = 5-amino-1-(5-phospho-beta-D-ribosyl)imidazole-4-carboxamide + fumarate [RHEA:23920]
  N(6)-(1,2-dicarboxyethyl)-AMP = fumarate + AMP [RHEA:16853]

Sub-pathway: formate from 10-formyl-5,6,7,8-tetrahydrofolate
Step 1 of 1: formyltetrahydrofolate deformylase (EC 3.5.1.10). Genes: purU (AQJ11_26495, A0A124HLF5)
  (6R)-10-formyltetrahydrofolate + H2O = (6S)-5,6,7,8-tetrahydrofolate + formate + H(+) [RHEA:19833]

Pathway: IMP biosynthesis via de novo pathway (purine metabolism) in Streptomyces corchorusii.
